A KEGG organism pathway
Organism: Parathermosynechococcus lividus (Prokaryotes > Bacteria > Cyanobacteriota > Parathermosynechococcus)
The steps and any description are KEGG's general ones. This genome's genes are matched to them by orthology.

Reactions
  L-Glutamate => L-Glutamyl 5-phosphate. ATP + L-Glutamate <=> ADP + L-Glutamyl 5-phosphate (R00239, EC 2.7.2.11). Catalysed by glutamate 5-kinase: BRW62_03055.
  L-Glutamyl 5-phosphate => L-Glutamate 5-semialdehyde. L-Glutamate 5-semialdehyde + Orthophosphate + NADP+ <=> L-Glutamyl 5-phosphate + NADPH + H+ (R03313, EC 1.2.1.41). Catalysed by glutamate-5-semialdehyde dehydrogenase: BRW62_10125, BRW62_00175.

Name of this pathway: Carbapenem biosynthesis - Parathermosynechococcus lividus
KEGG pathway slw00332
Class: Metabolism > Biosynthesis of other secondary metabolites
